Sphingolipid metabolism - Paenilisteria newyorkensis
KEGG pathway lnw00600
Organism: Paenilisteria newyorkensis (Prokaryotes > Bacteria > Bacilli > Paenilisteria)
Genes are placed on KEGG's reference pathway by orthology. The organism may not use every step.
Class: Metabolism > Lipid metabolism

[Reactions]
- Digalactosylceramide => Galactosylceramide. Digalactosylceramide + H2O <=> Galactosylceramide + D-Galactose (R04019, EC 3.2.1.22). Catalysed by alpha-galactosidase: OTR81_03715.
- Gangliotriaosylceramide-II3 sulfate => Lactosylceramide sulfate. Gangliotriaosylceramide-II3 sulfate + H2O <=> Lactosylceramide sulfate + N-Acetyl-D-galactosamine (R12963, EC 3.2.1.52). Catalysed by hexosaminidase: OTR81_04810.
- Globoside => alpha-D-Galactosyl-(1->4)-beta-D-galactosyl-(1->4)-beta-D-glucosyl-(1<->1)-ceramide. alpha-D-Galactosyl-(1->4)-beta-D-galactosyl-(1->4)-beta-D-glucosyl-(1<->1)-ceramide + N-Acetyl-D-galactosamine <=> Globoside + H2O (R04184, EC 3.2.1.52). Catalysed by hexosaminidase: OTR81_04810.
- alpha-D-Galactosyl-(1->4)-beta-D-galactosyl-(1->4)-beta-D-glucosyl-(1<->1)-ceramide => Lactosylceramide. alpha-D-Galactosyl-(1->4)-beta-D-galactosyl-(1->4)-beta-D-glucosyl-(1<->1)-ceramide + H2O <=> D-Galactose + Lactosylceramide (R03618, EC 3.2.1.22). Catalysed by alpha-galactosidase: OTR81_03715.
- N-Acetyl-D-galactosaminyl-(N-acetylneuraminyl)-D-galactosyl-D-glucosylceramide => GM3. N-Acetyl-D-galactosaminyl-(N-acetylneuraminyl)-D-galactosyl-D-glucosylceramide + H2O <=> GM3 + N-Acetyl-D-galactosamine (R04586, EC 3.2.1.52). Catalysed by hexosaminidase: OTR81_04810.
- GA2 => Lactosylceramide. GA2 + H2O <=> Lactosylceramide + N-Acetyl-D-galactosamine (R03492, EC 3.2.1.52). Catalysed by hexosaminidase: OTR81_04810.
